N-acetylneuraminate degradation in Acetoanaerobium noterae

Class: Amino-sugar metabolism. Proteins placed by automatic annotation (unreviewed entries).

Sub-pathway: D-fructose 6-phosphate from N-acetylneuraminate
Step 5 of 5: glucosamine-6-phosphate deaminase (EC 3.5.99.6). Genes: nagB (SAMN02745120_1553, A0A1T5BDE7)
  alpha-D-glucosamine 6-phosphate + H2O = beta-D-fructose 6-phosphate + NH4(+) [RHEA:12172]
